Organism: Gottschalkia purinilytica. Proteins placed by automatic annotation (unreviewed entries).

Sub-pathway: 4-methyl-5-(2-phosphoethyl)-thiazole from 5-(2-hydroxyethyl)-4-methylthiazole
Step 1 of 1: hydroxyethylthiazole kinase (EC 2.7.1.50). Genes: thiM (CLPU_1c03590, A0A0L0WFF0)
  5-(2-hydroxyethyl)-4-methylthiazole + ATP = 4-methyl-5-(2-phosphooxyethyl)-thiazole + ADP + H(+) [RHEA:24212]

Sub-pathway: thiamine phosphate from 4-amino-2-methyl-5-diphosphomethylpyrimidine and 4-methyl-5-(2-phosphoethyl)-thiazole
Step 1 of 1: thiamine phosphate synthase (EC 2.5.1.3). Genes: thiE (CLPU_1c02080, A0A0L0WEX9)
  4-methyl-5-(2-phosphooxyethyl)-thiazole + 4-amino-2-methyl-5-(diphosphooxymethyl)pyrimidine + H(+) = thiamine phosphate + diphosphate [RHEA:22328]
  2-[(2R,5Z)-2-carboxy-4-methylthiazol-5(2H)-ylidene]ethyl phosphate + 4-amino-2-methyl-5-(diphosphooxymethyl)pyrimidine + 2 H(+) = thiamine phosphate + CO2 + diphosphate [RHEA:47844]
  2-(2-carboxy-4-methylthiazol-5-yl)ethyl phosphate + 4-amino-2-methyl-5-(diphosphooxymethyl)pyrimidine + 2 H(+) = thiamine phosphate + CO2 + diphosphate [RHEA:47848]

Not placed at a step:
Member: tRNA uracil 4-sulfurtransferase (EC 2.8.1.4). Genes: thiI (CLPU_3c03180, A0A0L0WDI6)
  [ThiI sulfur-carrier protein]-S-sulfanyl-L-cysteine + a uridine in tRNA + 2 reduced [2Fe-2S]-[ferredoxin] + ATP + H(+) = [ThiI sulfur-carrier protein]-L-cysteine + a 4-thiouridine in tRNA + 2 oxidized [2Fe-2S]-[ferredoxin] + AMP + diphosphate [RHEA:24176]
  [ThiS sulfur-carrier protein]-C-terminal Gly-Gly-AMP + S-sulfanyl-L-cysteinyl-[cysteine desulfurase] + AH2 = [ThiS sulfur-carrier protein]-C-terminal-Gly-aminoethanethioate + L-cysteinyl-[cysteine desulfurase] + A + AMP + 2 H(+) [RHEA:43340]
Member: phosphomethylpyrimidine synthase (EC 4.1.99.17). Genes: thiC (CLPU_1c02090, A0A0L0WEZ6)
  5-amino-1-(5-phospho-beta-D-ribosyl)imidazole + S-adenosyl-L-methionine = 4-amino-2-methyl-5-(phosphooxymethyl)pyrimidine + CO + 5'-deoxyadenosine + formate + L-methionine + 3 H(+) [RHEA:24840]
Member: thiazole synthase (EC 2.8.1.10). Genes: thiG (CLPU_1c02050, A0A0L0WF45)
  [ThiS sulfur-carrier protein]-C-terminal-Gly-aminoethanethioate + 2-iminoacetate + 1-deoxy-D-xylulose 5-phosphate = [ThiS sulfur-carrier protein]-C-terminal Gly-Gly + 2-[(2R,5Z)-2-carboxy-4-methylthiazol-5(2H)-ylidene]ethyl phosphate + 2 H2O + H(+) [RHEA:26297]

Pathway: thiamine diphosphate biosynthesis (cofactor biosynthesis) in Gottschalkia purinilytica.
